Selenocysteinyl-tRNA(Sec) biosynthesis in Penicillium digitatum PHI26

Class: Aminoacyl-tRNA biosynthesis. Proteins placed by automatic annotation (unreviewed entries).

Other members. Genes: PDIG_84510 (K9FB68), PDIG_81750 (K9FT95)
